UMP biosynthesis via de novo pathway in Struthidea cinerea

Class: Pyrimidine metabolism. Proteins placed by automatic annotation (unreviewed entries).

Sub-pathway: orotate from (S)-dihydroorotate (quinone route)
Step 1 of 1: dihydroorotate dehydrogenase (quinone) (EC 1.3.5.2). Genes: Dhodh (STRCIN_R09799, A0A7K8FRQ9)
  (S)-dihydroorotate + a quinone = orotate + a quinol [RHEA:30187]

Sub-pathway: UMP from orotate
Step 2 of 2: orotidine-5'-phosphate decarboxylase (EC 4.1.1.23); orotate phosphoribosyltransferase (EC 2.4.2.10). Genes: Umps (STRCIN_R04224, A0A7K8F2A1)
  orotidine 5'-phosphate + H(+) = UMP + CO2 [RHEA:11596]
  orotidine 5'-phosphate + diphosphate = orotate + 5-phospho-alpha-D-ribose 1-diphosphate [RHEA:10380]
